Glycine, serine and threonine metabolism - Thermomonas sp. HDW16
KEGG pathway theh00260
Organism: Thermomonas sp. HDW16 (Prokaryotes > Bacteria > other Gammaproteobacteria > Thermomonas)
Projected from a reference pathway through KEGG orthologs, so not all of it need apply to this organism.
Class: Metabolism > Amino acid metabolism

Threonine biosynthesis, aspartate => homoserine => threonine (module M00018, complete in this genome):
(1) L-Aspartate => 4-Phospho-L-aspartate. ATP + L-Aspartate <=> ADP + 4-Phospho-L-aspartate (R00480, EC 2.7.2.4). Catalysed by bifunctional aspartokinase / homoserine dehydrogenase 1: thrA (G7079_09515); bifunctional diaminopimelate decarboxylase / aspartate kinase: G7079_04610.
(2) 4-Phospho-L-aspartate => L-Aspartate 4-semialdehyde. L-Aspartate 4-semialdehyde + Orthophosphate + NADP+ <=> 4-Phospho-L-aspartate + NADPH + H+ (R02291, EC 1.2.1.11). Catalysed by aspartate-semialdehyde dehydrogenase: G7079_06635.
(3) L-Aspartate 4-semialdehyde <=> L-Homoserine. L-Homoserine + NAD+ <=> L-Aspartate 4-semialdehyde + NADH + H+ (R01773, EC 1.1.1.3). Catalysed by homoserine dehydrogenase: G7079_04210; bifunctional aspartokinase / homoserine dehydrogenase 1: thrA. Alternatively: L-Homoserine + NADP+ <=> L-Aspartate 4-semialdehyde + NADPH + H+ (R01775, EC 1.1.1.3). Catalysed by homoserine dehydrogenase: G7079_04210; bifunctional aspartokinase / homoserine dehydrogenase 1: thrA.
(4) L-Homoserine => O-Phospho-L-homoserine. ATP + L-Homoserine <=> ADP + O-Phospho-L-homoserine (R01771, EC 2.7.1.39). Catalysed by homoserine kinase: G7079_09520.
(5) O-Phospho-L-homoserine => L-Threonine. O-Phospho-L-homoserine + H2O <=> L-Threonine + Orthophosphate (R01466, EC 4.2.3.1). Catalysed by threonine synthase: thrC (G7079_09525).

Glycine cleavage system (module M00621, complete in this genome):
(1) Glycine + Lipoylprotein <=> [Protein]-S8-aminomethyldihydrolipoyllysine + CO2 (R03425, EC 1.4.4.2). Catalysed by glycine cleavage system P protein (glycine dehydrogenase): gcvP (G7079_10445).
(2) [Protein]-S8-aminomethyldihydrolipoyllysine + Tetrahydrofolate <=> Dihydrolipoylprotein + 5,10-Methylenetetrahydrofolate + Ammonia (R04125, EC 2.1.2.10). Catalysed by glycine cleavage system T protein (aminomethyltransferase): gcvT (G7079_04040).
(3) Dihydrolipoylprotein => Lipoylprotein. Dihydrolipoylprotein + NAD+ <=> Lipoylprotein + NADH + H+ (R03815, EC 1.8.1.4). Catalysed by dihydrolipoyl dehydrogenase: lpdA (G7079_08210), G7079_11100, lpdA (G7079_02755).
(4) From the substrate of step 2: Glycine + Tetrahydrofolate => Ammonia + 5,10-Methylenetetrahydrofolate. Glycine + Tetrahydrofolate + NAD+ <=> 5,10-Methylenetetrahydrofolate + Ammonia + CO2 + NADH + H+ (R01221, EC 1.4.1.27). Catalysed by glycine cleavage system P protein (glycine dehydrogenase): gcvP; dihydrolipoyl dehydrogenase: lpdA, G7079_11100; glycine cleavage system T protein (aminomethyltransferase): gcvT; glycine cleavage system H protein: gcvH (G7079_04045).

Cysteine biosynthesis, homocysteine + serine => cysteine (module M00338, complete in this genome):
(1) L-Serine + L-Homocysteine => L-Cystathionine. L-Serine + L-Homocysteine <=> L-Cystathionine + H2O (R01290, EC 4.2.1.22). Catalysed by cystathionine beta-synthase: G7079_12675.
(2) L-Cystathionine <=> L-Cysteine. L-Cystathionine + H2O <=> L-Cysteine + Ammonia + 2-Oxobutanoate (R01001, EC 4.4.1.1). Catalysed by cystathionine gamma-lyase: G7079_12670.

Serine biosynthesis, glycerate-3P => serine (module M00020, partly present):
(1) 3-Phospho-D-glycerate <=> 3-Phosphonooxypyruvate. 3-Phospho-D-glycerate + NAD+ <=> 3-Phosphonooxypyruvate + NADH + H+ (R01513, EC 1.1.1.95). Catalysed by D-3-phosphoglycerate dehydrogenase / 2-oxoglutarate reductase: serA (G7079_09080).
(2) 3-Phosphonooxypyruvate <=> O-Phospho-L-serine. O-Phospho-L-serine + 2-Oxoglutarate <=> 3-Phosphonooxypyruvate + L-Glutamate (R04173, EC 2.6.1.52). Catalysed by phosphoserine aminotransferase: serC (G7079_07265).
(3) O-Phospho-L-serine => L-Serine. Reaction R00582. No gene is listed for this step.

Further reactions:
* Glycine <=> L-Serine. 5,10-Methylenetetrahydrofolate + Glycine + H2O <=> Tetrahydrofolate + L-Serine (R00945, EC 2.1.2.1). Catalysed by glycine hydroxymethyltransferase: G7079_12370.
* L-Serine => Pyruvate. L-Serine <=> Pyruvate + Ammonia (R00220, EC 4.3.1.17, 4.3.1.19). Catalysed by L-serine dehydratase: G7079_04220; threonine dehydratase: G7079_01445, G7079_03345.
* Glycine <=> L-2-Amino-3-oxobutanoic acid. Acetyl-CoA + Glycine <=> CoA + L-2-Amino-3-oxobutanoic acid (R00371, EC 2.3.1.29). Catalysed by glycine C-acetyltransferase: kbl (G7079_11045).
* Aminoacetone => Methylglyoxal. Aminoacetone + H2O + Oxygen <=> Methylglyoxal + Ammonia + Hydrogen peroxide (R02529, EC 1.4.3.4). Catalysed by monoamine oxidase: G7079_03240.
* L-Threonine => 2-Oxobutanoate. L-Threonine <=> 2-Oxobutanoate + Ammonia (R00996, EC 4.3.1.19). Catalysed by threonine dehydratase: G7079_01445, G7079_03345.
* L-Threonine => L-2-Amino-3-oxobutanoic acid. L-Threonine + NAD+ <=> L-2-Amino-3-oxobutanoic acid + NADH + H+ (R01465, EC 1.1.1.103). Catalysed by threonine 3-dehydrogenase: tdh (G7079_11040).
* L-Serine => L-Cysteine. L-Serine + Hydrogen sulfide <=> L-Cysteine + H2O (R00891, EC 4.2.1.22). Catalysed by cystathionine beta-synthase: G7079_12675.
* L-Serine => Phosphatidylserine. CDP-diacylglycerol + L-Serine <=> CMP + Phosphatidylserine (R01800, EC 2.7.8.8). Catalysed by CDP-diacylglycerol---serine O-phosphatidyltransferase: G7079_08450, pssA (G7079_12515).
* L-Serine => L-Tryptophan. L-Serine + Indoleglycerol phosphate <=> L-Tryptophan + D-Glyceraldehyde 3-phosphate + H2O (R02722, EC 4.2.1.20). Catalysed by tryptophan synthase alpha chain: G7079_06665; tryptophan synthase beta chain: trpB (G7079_06655).
* 2-Phospho-D-glycerate <=> 3-Phospho-D-glycerate (R01518, EC 5.4.2.12). Catalysed by 2,3-bisphosphoglycerate-independent phosphoglycerate mutase: G7079_02290.

Modules complete in this genome:
* Cysteine biosynthesis, homocysteine + serine => cysteine (M00338)
* Threonine biosynthesis, aspartate => homoserine => threonine (M00018)
* Glycine cleavage system (M00621)
